Pathway: Terpenoid backbone biosynthesis - Candida tropicalis
KEGG pathway ctp00900
Organism: Candida tropicalis (Eukaryotes > Fungi > Ascomycetes > Pichiomycetes)
Projected from a reference pathway through KEGG orthologs, so not all of it need apply to this organism.
Class: Metabolism > Metabolism of terpenoids and polyketides

C5 isoprenoid biosynthesis, mevalonate pathway (module M00095, complete in this genome):
1. Acetyl-CoA <=> Acetoacetyl-CoA. 2 Acetyl-CoA <=> CoA + Acetoacetyl-CoA (R00238, EC 2.3.1.9). Catalysed by acetyl-CoA C-acetyltransferase: CTRG_01584.
2. Acetoacetyl-CoA + Acetyl-CoA => (S)-3-Hydroxy-3-methylglutaryl-CoA. (S)-3-Hydroxy-3-methylglutaryl-CoA + CoA <=> Acetyl-CoA + H2O + Acetoacetyl-CoA (R01978, EC 2.3.3.10). Catalysed by hydroxymethylglutaryl-CoA synthase: CTRG_05936.
3. (S)-3-Hydroxy-3-methylglutaryl-CoA => (R)-Mevalonate. (R)-Mevalonate + CoA + 2 NADP+ <=> (S)-3-Hydroxy-3-methylglutaryl-CoA + 2 NADPH + 2 H+ (R02082, EC 1.1.1.34). Catalysed by hydroxymethylglutaryl-CoA reductase (NADPH): CTRG_04347.
4. (R)-Mevalonate => (R)-5-Phosphomevalonate. ATP + (R)-Mevalonate <=> ADP + (R)-5-Phosphomevalonate (R02245, EC 2.7.1.36). Catalysed by mevalonate kinase: CTRG_03414.
5. (R)-5-Phosphomevalonate => (R)-5-Diphosphomevalonate. ATP + (R)-5-Phosphomevalonate <=> ADP + (R)-5-Diphosphomevalonate (R03245, EC 2.7.4.2). Catalysed by phosphomevalonate kinase: CTRG_00230.
6. (R)-5-Diphosphomevalonate => Isopentenyl diphosphate. ATP + (R)-5-Diphosphomevalonate <=> ADP + Orthophosphate + Isopentenyl diphosphate + CO2 (R01121, EC 4.1.1.33). Catalysed by diphosphomevalonate decarboxylase: CTRG_04280.
7. Isopentenyl diphosphate <=> Dimethylallyl diphosphate (R01123, EC 5.3.3.2). Catalysed by isopentenyl-diphosphate Delta-isomerase: CTRG_00166.

C10-C20 isoprenoid biosynthesis, non-plant eukaryotes (module M00367, complete in this genome):
1. Dimethylallyl diphosphate + Isopentenyl diphosphate => Geranyl diphosphate. Dimethylallyl diphosphate + Isopentenyl diphosphate <=> Diphosphate + Geranyl diphosphate (R01658, EC 2.5.1.1). Catalysed by farnesyl diphosphate synthase: CTRG_01606; geranylgeranyl diphosphate synthase, type III: CTRG_05529.
2. Geranyl diphosphate + Isopentenyl diphosphate => trans,trans-Farnesyl diphosphate. Geranyl diphosphate + Isopentenyl diphosphate <=> Diphosphate + trans,trans-Farnesyl diphosphate (R02003, EC 2.5.1.10). Catalysed by farnesyl diphosphate synthase: CTRG_01606; geranylgeranyl diphosphate synthase, type III: CTRG_05529.
3. trans,trans-Farnesyl diphosphate + Isopentenyl diphosphate => Geranylgeranyl diphosphate. trans,trans-Farnesyl diphosphate + Isopentenyl diphosphate <=> Diphosphate + Geranylgeranyl diphosphate (R02061, EC 2.5.1.29). Catalysed by geranylgeranyl diphosphate synthase, type III: CTRG_05529.

Further reactions:
  trans,trans-Farnesyl diphosphate => ditrans,polycis-Polyprenyl diphosphate. trans,trans-Farnesyl diphosphate + n Isopentenyl diphosphate <=> ditrans,polycis-Polyprenyl diphosphate + n Diphosphate (R05556, EC 2.5.1.87). Catalysed by ditrans,polycis-polyprenyl diphosphate synthase: CTRG_06139, CTRG_03510; dehydrodolichyl diphosphate syntase complex subunit NUS1: CTRG_02339.
  trans,trans-Farnesyl diphosphate => all-trans-Hexaprenyl diphosphate. trans,trans-Farnesyl diphosphate + 3 Isopentenyl diphosphate <=> all-trans-Hexaprenyl diphosphate + 3 Diphosphate (R09245, EC 2.5.1.83). Catalysed by hexaprenyl diphosphate synthase: CTRG_01016.
  trans,trans-Farnesyl diphosphate => S-Farnesyl protein. trans,trans-Farnesyl diphosphate + Protein-cysteine <=> S-Farnesyl protein + Diphosphate (R09844, EC 2.5.1.58). Catalysed by protein farnesyltransferase subunit beta: CTRG_00312; protein farnesyltransferase/geranylgeranyltransferase type-1 subunit alpha: CTRG_03407.
  S-Farnesyl protein => Protein C-terminal S-farnesyl-L-cysteine. S-Farnesyl protein + H2O <=> Protein C-terminal S-farnesyl-L-cysteine + Peptide (R09845, EC 3.4.24.84). Catalysed by STE24 endopeptidase: CTRG_05138, CTRG_00012.
  Protein C-terminal S-farnesyl-L-cysteine => Protein C-terminal S-farnesyl-L-cysteine methyl ester. S-Adenosyl-L-methionine + Protein C-terminal S-farnesyl-L-cysteine <=> S-Adenosyl-L-homocysteine + Protein C-terminal S-farnesyl-L-cysteine methyl ester (R04496, EC 2.1.1.100). Catalysed by protein-S-isoprenylcysteine O-methyltransferase: CTRG_02976, CTRG_02977.
  Geranylgeranyl diphosphate => all-trans-Hexaprenyl diphosphate. Geranylgeranyl diphosphate + 2 Isopentenyl diphosphate <=> all-trans-Hexaprenyl diphosphate + 2 Diphosphate (R09246, EC 2.5.1.82). Catalysed by hexaprenyl diphosphate synthase: CTRG_01016.

Modules complete in this genome:
  C10-C20 isoprenoid biosynthesis, non-plant eukaryotes (M00367)
  C5 isoprenoid biosynthesis, mevalonate pathway (M00095)
